Organism: Punica granatum
Source: MapMan bin assignment (PLAZA 5.0)

Genes assigned to this bin (1):
- PGR042G0664

MapMan bin: Coenzyme metabolism > iron-sulfur cluster assembly machinery > cytosolic CIA system > assembly phase > electron donor complex > component TAH18
Identifier: 7.11.3.1.1.2
Parent bin: Coenzyme metabolism > iron-sulfur cluster assembly machinery > cytosolic CIA system > assembly phase > electron donor complex
